AGORA2 Actinomyces hongkongensis HKU8: Glycine, serine, alanine, and threonine metabolism
Organism: Actinomyces hongkongensis HKU8
8 reactions and 8 genes.

reaction | equation | compartment | EC | gene rule | PMID
aspartate-semialdehyde dehydrogenase | L-Aspartate 4-semialdehyde + NADP+ + phosphate <-> 4-Phospho-L-aspartate + H+ + NADPH | cytosol | 1.2.1.11 | BH719_RS05675 | -
aspartate kinase | L-aspartate + ATP <-> 4-Phospho-L-aspartate + ADP | cytosol | 2.7.2.4 | BH719_RS05680 | -
glycine-cleavage complex | Dihydrolipolprotein + NAD+ -> H+ + Lipoylprotein + NADH | cytosol | 1.8.1.4 | BH719_RS08860 | -
3-Phospho-D-glycerateNAD+ 2-oxidoreductase | 3-Phospho-D-glycerate + NAD+ <-> 3-phosphonatooxypyruvate(3-) + H+ + NADH | cytosol | 1.1.1.95 | BH719_RS02025 | -
Phosphoserine Transaminase | 3-phosphonatooxypyruvate(3-) + L-glutamate -> 2-Oxoglutarate + O-Phospho-L-serine | cytosol | 2.6.1.52 | BH719_RS04730 | -
Phosphoserine Phosphatase (L-Serine) | H2O + O-Phospho-L-serine -> phosphate + L-serine | cytosol | 3.1.3.3 | BH719_RS01250 | -
Glycine Hydroxymethyltransferase, Reversible | L-serine + 5,6,7,8-Tetrahydrofolate <-> Glycine + H2O + 5,10-Methylenetetrahydrofolate | cytosol | 2.1.2.1 | BH719_RS03755 | -
Threonine Synthase | H2O + O-phosphonato-L-homoserine(2-) -> phosphate + L-threonine | cytosol | 4.2.3.1 | BH719_RS07960 | -